Organism: Ovis aries

Ligands in cell-cell communication lists:
- TNFSF11: listed by ConnectomeDB2025; inferred from the human pair; PMID 11581298, 9367155

Receptor: TNFRSF11A